Bile acid metabolism in Anaerococcus prevotii ACS 065 V Col13
Subsystem of AGORA2 Anaerococcus prevotii ACS 065 V Col13, a genome-scale metabolic model of Anaerococcus prevotii ACS 065 V Col13, version 2.01. It holds 4 reactions and 3 genes.

reaction | equation | compartment | EC | gene rule | PMID
7alpha,12alpha-dihydroxy-3-oxochol-4-enoate hydro-lyase | 7alpha,12alpha-Dihydroxy-3-oxochol-4-enoate <=> Water + 12alpha-Hydroxy-3-oxochola-4,6-dienoate | cytosol | - | WP_004834359.1 | -
Glycodeoxycholate hydrolysis by bile salt hydrolase (EC 3.5.1.24) | Glycodeoxycholic Acid + Water => deoxycholic acid + Glycine + proton | extracellular space | - | HMPREF9290_RS02765 | -
rxn03289 | 3alpha,7alpha,12alpha,24-Tetrahydroxy-5beta-cholestanoyl-CoA + Nicotinamide adenine dinucleotide <=> 3alpha,7alpha,12alpha-trihydroxy-24-oxo-5beta-cholestan-26-oyl-CoA(4-) + proton + Nicotinamide adenine dinucleotide - reduced | cytosol | - | HMPREF9290_RS06295 | -
Taurodeoxycholate hydrolysis by bile salt hydrolase (EC 3.5.1.24) | Water + Taurodeoxycholic acid => deoxycholic acid + Taurine | extracellular space | - | HMPREF9290_RS02765 | -

Genes: WP_004834359.1, HMPREF9290_RS02765, HMPREF9290_RS06295